Organism: Woeseia oceani XK5, genome GCF_001677435.1 (Gammaproteobacteria); 16 of 20 orthologous groups of one pathway present.

- PurF, Glutamine phosphoribosylpyrophosphate amidotransferase (COG0034; EC 2.4.2.14): BA177_RS06475 (WP_082989918.1, 516 aa)
  5-phospho-beta-D-ribosylamine + L-glutamate + diphosphate = 5-phospho-alpha-D-ribose 1-diphosphate + L-glutamine + H2O
- PurD, Phosphoribosylamine-glycine ligase (COG0151; EC 6.3.4.13): BA177_RS14840 (WP_068617466.1, 428 aa), BA177_RS15930 (WP_068617826.1, 432 aa)
  5-phospho-beta-D-ribosylamine + glycine + ATP = N(1)-(5-phospho-beta-D-ribosyl)glycinamide + ADP + phosphate + H(+)
- PurN, Folate-dependent phosphoribosylglycinamide formyltransferase (COG0299; EC 2.1.2.2): BA177_RS11115 (WP_068616255.1, 219 aa)
  N(1)-(5-phospho-beta-D-ribosyl)glycinamide + (6R)-10-formyltetrahydrofolate = N(2)-formyl-N(1)-(5-phospho-beta-D-ribosyl)glycinamide + (6S)-5,6,7,8-tetrahydrofolate + H(+)
- PurU, Formyltetrahydrofolate hydrolase (COG0788; EC 3.5.1.10): BA177_RS11490 (WP_068616353.1, 289 aa)
  (6R)-10-formyltetrahydrofolate + H2O = (6S)-5,6,7,8-tetrahydrofolate + formate + H(+)
- PurL1, Phosphoribosylformylglycinamidine (FGAM) synthase, synthetase domain (COG0046; EC 6.3.5.3): BA177_RS06280 (WP_068618995.1, 1292 aa)
  N(2)-formyl-N(1)-(5-phospho-beta-D-ribosyl)glycinamide + L-glutamine + ATP + H2O = 2-formamido-N(1)-(5-O-phospho-beta-D-ribosyl)acetamidine + L-glutamate + ADP + phosphate + H(+)
- PurL2, Phosphoribosylformylglycinamidine (FGAM) synthase, glutamine amidotransferase domain (COG0047; EC 6.3.5.3): BA177_RS06280 (WP_068618995.1, 1292 aa)
  N(2)-formyl-N(1)-(5-phospho-beta-D-ribosyl)glycinamide + L-glutamine + ATP + H2O = 2-formamido-N(1)-(5-O-phospho-beta-D-ribosyl)acetamidine + L-glutamate + ADP + phosphate + H(+)
- PurM, Phosphoribosylaminoimidazole (AIR) synthetase (COG0150; EC 6.3.3.1): BA177_RS11110 (WP_068616253.1, 339 aa)
  2-formamido-N(1)-(5-O-phospho-beta-D-ribosyl)acetamidine + ATP = 5-amino-1-(5-phospho-beta-D-ribosyl)imidazole + ADP + phosphate + H(+)
- PurK, Phosphoribosylaminoimidazole carboxylase (NCAIR synthetase) (COG0026; EC 6.3.4.18): BA177_RS12920 (WP_257739159.1, 362 aa)
  5-amino-1-(5-phospho-beta-D-ribosyl)imidazole + hydrogencarbonate + ATP = 5-carboxyamino-1-(5-phospho-D-ribosyl)imidazole + ADP + phosphate + 2 H(+)
- PurE, Phosphoribosylcarboxyaminoimidazole (NCAIR) mutase (COG0041; EC 5.4.99.18): BA177_RS12915 (WP_068616836.1, 164 aa)
  5-carboxyamino-1-(5-phospho-D-ribosyl)imidazole + H(+) = 5-amino-1-(5-phospho-D-ribosyl)imidazole-4-carboxylate
- PurC, Phosphoribosylaminoimidazole-succinocarboxamide (SAICAR) synthase (COG0152; EC 6.3.2.6): BA177_RS12890 (WP_068616828.1, 299 aa)
  5-amino-1-(5-phospho-D-ribosyl)imidazole-4-carboxylate + L-aspartate + ATP = (2S)-2-[5-amino-1-(5-phospho-beta-D-ribosyl)imidazole-4-carboxamido]succinate + ADP + phosphate + 2 H(+)
- PurB, Adenylosuccinate lyase (COG0015; EC 4.3.2.2): BA177_RS08910 (WP_068615530.1, 456 aa)
  (1) N(6)-(1,2-dicarboxyethyl)-AMP = fumarate + AMP. (2) (2S)-2-[5-amino-1-(5-phospho-beta-D-ribosyl)imidazole-4-carboxamido]succinate = 5-amino-1-(5-phospho-beta-D-ribosyl)imidazole-4-carboxamide + fumarate
- PurH, Phosphoribosylaminoimidazolecarboxamide formyltransferase (AICAR transformylase) (COG0138; EC 2.1.2.3): BA177_RS14835 (WP_068617464.1, 515 aa)
  (6R)-10-formyltetrahydrofolate + 5-amino-1-(5-phospho-beta-D-ribosyl)imidazole-4-carboxamide = 5-formamido-1-(5-phospho-D-ribosyl)imidazole-4-carboxamide + (6S)-5,6,7,8-tetrahydrofolate
- PurA, Adenylosuccinate synthase (COG0104; EC 6.3.4.4): BA177_RS10835 (WP_068616162.1, 430 aa)
  IMP + L-aspartate + GTP = N(6)-(1,2-dicarboxyethyl)-AMP + GDP + phosphate + 2 H(+)
- GuaB, IMP dehydrogenase/GMP reductase (COG0516; EC 1.1.1.205): BA177_RS06020 (WP_068614175.1, 489 aa)
  IMP + NAD(+) + H2O = XMP + NADH + H(+)
- GuaA1, GMP synthase, glutamine amidotransferase domain (COG0518; EC 6.3.5.2): BA177_RS06025 (WP_068614177.1, 532 aa), BA177_RS08075 (WP_156762742.1, 264 aa)
  XMP + L-glutamine + ATP + H2O = GMP + L-glutamate + AMP + diphosphate + 2 H(+)
- GuaA2, GMP synthase, PP-ATPase domain/subunit (COG0519; EC 6.3.5.2): BA177_RS06025 (WP_068614177.1, 532 aa)
  XMP + L-glutamine + ATP + H2O = GMP + L-glutamate + AMP + diphosphate + 2 H(+)
Not found in this genome: PurT (COG0027), PurS (COG1828), PurP (COG1759), PurO (COG3363)

Pathway or system: Purine biosynthesis.
